L-ascorbate degradation V

Organism: Rosa multiflora
Source: RmultifloraCyc enzyme list, placed on PMN pathways by enzyme name (computationally predicted pathway/genome database)

Reaction steps:
1. 2 L-ascorbate + hydrogen peroxide => L-ascorbate + dehydroascorbate + 2 H2O (EC 1.11.1.11; RXN-12440; spontaneous)
   enzyme: L-ascorbate peroxidase, encoded by RMU_SC0000429.1_G000056, RMU_SC0000486.1_G000008, RMU_SC0007038.1_G000008, RMU_SC0001527.1_G000034, RMU_SC0007302.1_G000002, RMU_SC0034417.1_G000001, RMU_SC0034643.1_G000002, RMU_SC0002522.1_G000007, RMU_SC0002750.1_G000011, RMU_SC0009113.1_G000007, RMU_SC0003467.1_G000017, RMU_CO8216112.1_G000001, RMU_SC0009516.1_G000008, RMU_SC0012098.1_G000003, RMU_SC0005050.1_G000006, RMU_SSC0000165.1_G000002, RMU_SSC0000165.1_G000004, RMU_SC0012446.1_G000003
2. dehydroascorbate + H2O + H+ => dehydroascorbate (bicyclic form) (RXN-12862; spontaneous)
3. dehydroascorbate (bicyclic form) => 2,3-didehydro-L-gulonate + H+ (RXN-12861; spontaneous)
   follows step 1
4. 2,3-didehydro-L-gulonate => 2-carboxy-L-xylonolactone (RXN-12870; spontaneous)
5. 2-carboxy-L-xylonolactone + H2O => 2-carboxy-L-threo-pentonate + H+ (RXN-12871; spontaneous)

Genes (18): RMU_SC0000429.1_G000056, RMU_SC0000486.1_G000008, RMU_SC0007038.1_G000008, RMU_SC0001527.1_G000034, RMU_SC0007302.1_G000002, RMU_SC0034417.1_G000001, RMU_SC0034643.1_G000002, RMU_SC0002522.1_G000007, RMU_SC0002750.1_G000011, RMU_SC0009113.1_G000007, RMU_SC0003467.1_G000017, RMU_CO8216112.1_G000001, RMU_SC0009516.1_G000008, RMU_SC0012098.1_G000003, RMU_SC0005050.1_G000006, RMU_SSC0000165.1_G000002, RMU_SSC0000165.1_G000004, RMU_SC0012446.1_G000003

Identifier: PWY-6959
Pathway class: L-Ascorbate Degradation
Evidence in the reference record: computational

Summary (from the reference record of this pathway):
Summary from MetaCyc:

General Background

L-ascorbate, also known as vitamin C, fulfils multiple essential roles in both plants and animals. Being a strong reducing agent, it functions as an antioxidant and a redox buffer. It is also a cofactor for several enzymes, which are involved in many important pathways, including collagen hydroxylation, carnitine biosynthesis, norepinephrine biosynthesis, and hormone and tyrosine metabolism. In plants L-ascorbate is also implicated in defense against pathogens and in control of plant growth and development. A significant proportion of a plant’s ascorbate is found in the apoplast (the aqueous solution permeating the cell walls) [PMID 15608627].

Under aerobic conditions L-ascorbate is oxidized in cells to dehydroascorbate (via the radical monodehydroascorbate radical), which can be recycled back to ascorbate by the ascorbate glutathione cycle. However, once formed, dehydroascorbate can be further broken down in vivo by irreversible reactions, escaping the ascorbate glutathione cycle.

Several pathways for the irreversible catabolism of ascorbate have been described. Facultatively aerobic bacteria such as Escherichia coli and Klebsiella pneumoniae degrade L-ascorbate by different pathways under aerobic and anaerobic conditions (see L-ascorbate degradation II (bacterial, aerobic) and L-ascorbate degradation I (bacterial, anaerobic)). The anaerobic pathway begins with phosphorylation of ascorbate (mediated by a PTS-type transporter), while the aerobic pathway proceeds via 2,3-didehydro-L-gulonate. Both pathways produce D-xylulose 5-phosphate, a centeral metabolite that is fed into the pentose phosphate pathway [PMID 18708499].

Plants from the Vitaceae family (e.g. grapes) metabolize ascorbate to L-tartrate via the intermediates 2-keto-L-gulonate and L-idonate (see pathway L-ascorbate degradation IV). The tartrate skeleton is derived from carbons 1-4 of L-ascorbate, indicating a cleavage between carbons 4 and 5 [PMID 16567629]. 

The geraniaceous plant Pelargonium crispum metabolizes ascorbate to L-tartrate and oxalate via a different pathway, with L-threonate, rather than L-idonate, as an intermediate (see pathway L-ascorbate degradation III). In this case the tartrate skeleton is derived from carbons 3-6 of L-ascorbate, indicating a cleavage between carbons 2 and 3 [PMID 15862089]. Grapes are also known to accumulate oxalate, and thus may be using both pathways to generate tartrate.

About This Pathway

2,3-didehydro-L-gulonate (DKG) is a well established degradation product of dehydroascorbate (DHA), although the pathway(s) it is involved in are not well characterized. A study of ascorbate degradation by human lens homogenates found that under non-oxidative conditions DHA was hydrolyzed to DKG, which was subsequently converted to oxalate and L-erythrulose [PMID 10727845]. These findings contradicted an earlier study of L-ascorbate degradation into oxalate in several plants, which found that DKG was a very poor substrate for oxalate production (although it is possible that the pathways differ among plants and animals) [PMID 16659288].

This pathway describes the findings of a careful study that evaluated the different chemical reactions involved in DHA catabolism in the plant apoplast [PMID 21846329]. The study determined that DHA is a branch point in ascorbate catabolism - under oxidative conditions it is oxidized to oxalate and its esters (see L-ascorbate degradation III), while under non-oxidative conditions it is hydrolyzed to DKG. The oxidation:hydrolysis ratio is determined by the concentration of reactive oxygen species. 

Under non-enzymatic, non-oxidative conditions, DKG was formed slowly and converted to 2-carboxy-L-xylonolactone, which was reversibly de-lactonized to 2-carboxy-L-threo-pentonate [PMID 21846329]. There was little evidence for enzyme activity in the catabolism of DKG. The presence of either L-ascorbate or hydrogen peroxide supressed the formation of 2-carboxy-L-xylonolactone, suggesting that DKG was diverted under these conditions to competing oxidative pathways.

The fact that the pathway proceeds non-enzymatically suggests that it may occur in the apoplast of most, if not all plants.
